Aromatic Compounds Degradation, B Ketoadipate pathway in Actinoplanes rectilineatus NRRL B 16090
Subsystem of EMBL GEMs Actinoplanes rectilineatus NRRL B 16090, a genome-scale metabolic model of Actinoplanes rectilineatus NRRL B 16090. It holds 7 reactions and 10 genes.
The model file names no subsystems; reactions are grouped by the subsystem or pathway that their identifiers have in BiGG, VMH, KEGG or MetaCyc, so a group may be only a fragment of its pathway.

1. 4 hydroxybenzoate NADPHoxygen oxidoreductase  3 hydroxylating, EC 1.14.13.33
   4-Hydroxybenzoate + H+ + NADPH + O2 => H2O + NADP+ + 3,4-Dihydroxybenzoate  (cytosol)
   Genes: WP_045747310.1

2. Protocatechuate 3 4 dioxygenase, EC 1.13.11.3
   O2 + 3,4-Dihydroxybenzoate => 2 H+ + Cis,cis-Butadiene-1,2,4-tricarboxylate  (cytosol)
   Genes: WP_045747291.1 and WP_045747292.1

3. MUCCY kt, EC 5.5.1.2
   H+ + Cis,cis-Butadiene-1,2,4-tricarboxylate => 4-Carboxymuconolactone  (cytosol)
   Genes: WP_045747293.1

4. 4CMLCL kt, EC 4.1.1.44
   H+ + 4-Carboxymuconolactone => CO2 + 5-Oxo-4,5-dihydrofuran-2-acetate  (cytosol)
   Genes: WP_045747294.1

5. 3-oxoadipate enol-lactone hydrolase, EC 3.1.1.24
   H2O + 5-Oxo-4,5-dihydrofuran-2-acetate => H+ + 3-Oxoadipate  (cytosol)
   Genes: WP_045739836.1 or WP_045746277.1

6. 3-oxoadipate CoA-transferase, EC 2.8.3.6
   Succinyl-CoA + 3-Oxoadipate => 3-Oxoadipyl-CoA + Succinate  (cytosol)
   Genes: WP_045747296.1 and WP_045747297.1

7. Dehydroshikimate dehydratase, EC 4.2.1.118
   3-Dehydroshikimate => H2O + 3,4-Dihydroxybenzoate  (cytosol)
   Genes: WP_045742809.1

Genes: WP_045747296.1, WP_045747297.1, WP_045747294.1, WP_045747310.1, WP_045742809.1, WP_045747293.1, WP_045739836.1, WP_045746277.1, WP_045747291.1, WP_045747292.1